One subsystem of AGORA2 Paeniclostridium sordellii R15892, a genome-scale metabolic model of Paeniclostridium sordellii R15892, version 2.01: 6 reactions and 10 genes.
Reactions are grouped by the subsystem they have in other AGORA2 strains.

- D-Glucose 1-phosphate + H+ + UTP <-> Diphosphate + UDPglucose in the cytoplasm. UTP-Glucose-1-Phosphate Uridylyltransferase (EC 2.7.7.9), encoded by Paeniclostridium_sordellii_R15892__.RAST.CDS.2350 or Paeniclostridium_sordellii_R15892__.RAST.CDS.2018 or Paeniclostridium_sordellii_R15892__.RAST.CDS.2295 or Paeniclostridium_sordellii_R15892__.RAST.CDS.2311.
- UDPglucose <-> UDP-D-galactose(2-) in the cytoplasm. UDPglucose 4-Epimerase (EC 5.1.3.2), encoded by Paeniclostridium_sordellii_R15892__.RAST.CDS.2019.
- D-galactopyranose 1-phosphate + H+ + UTP <-> Diphosphate + UDP-D-galactose(2-) in the cytoplasm. Galactose-1-Phosphate Uridylyltransferase (EC 2.7.7.10, 2.7.7.64), encoded by Paeniclostridium_sordellii_R15892__.RAST.CDS.2431 or Paeniclostridium_sordellii_R15892__.RAST.CDS.506.
- H2O + Lactose -> D-Galactose + D-glucose in the cytoplasm. b-galactosidase (EC 3.2.1.23), encoded by Paeniclostridium_sordellii_R15892__.RAST.CDS.1342.
- ATP + D-Galactose -> ADP + D-galactopyranose 1-phosphate + H+ in the cytoplasm. Galactokinase (EC 2.7.1.6), encoded by Paeniclostridium_sordellii_R15892__.RAST.CDS.505.
- D-Tagatose 1,6-biphosphate <-> Dihydroxyacetone phosphate + Glyceraldehyde 3-phosphate in the cytoplasm. Tagatose-bisphosphate aldolase (EC 4.1.2.40), encoded by Paeniclostridium_sordellii_R15892__.RAST.CDS.1105.

Subsystem: Galactose metabolism